Organism: Escherichia coli E24377A
Category: Metabolite Pathway / Metabolic

Description:
Biotin (vitamin H or vitamin B7) is the essential cofactor of biotin-dependent carboxylases, such as pyruvate carboxylase and acetyl-CoA carboxylase. In E. coli and many organisms, pimelate thioester is derived from malonyl-ACP. The pathway starts with a malonyl-[acp] interacting with S-adenosylmethionine through a biotin synthesis protein BioC resulting in an S-adenosylhomocysteine and a malonyl-[acp] methyl ester. The latter compound is then involved in the synthesis of a 3-ketoglutaryl-[acp] methyl ester through a 3-oxoacyl-[acyl-carrier-protein] synthase. The compound 3-ketoglutaryl-[acp] methyl ester is reduced by a NADPH-mediated 3-oxoacyl-[acyl-carrier-protein] reductase resulting in a 3R-hydroxyglutaryl-[acp] methyl ester. It is then dehydrated through a (3R)-hydroxymyristoyl-[acp] dehydratase producing an enoylglutaryl-[acp] methyl ester. enoylglutaryl-[acp] methyl ester is then reduced through an NADPH mediated enoyl-acp-reductase [NADH] resulting in a glutaryl-[acp] methyl ester. Continuing, glutaryl-[acp] methyl ester interacts with a malonyl-[acp] through a 3-oxoacyl-[acp] synthase 2 resulting in a 3-ketopimeloyl [acp] methyl ester then is further reduced through an NADPH 3-oxoacyl [acp] reductase producing a 3-hydroxypimeloyl-[acp] methyl ester and then dehydrated by (3R)-hydroxymyristoyl-[acp] dehydratase to produce an enoylpimeloyl-[acp] methyl ester. The product is then reduced by an NADPH-dependent enoyl-[acp]reductase resulting in a pimeloyl-[acp] methyl ester. Reacting with water through a carboxylesterase, pimeloyl-[acp] methyl ester is converted into a pimeloyl-[acp] and a methanol. The pimeloyl-acp reacts with L-alanine through an 8-amino-7-oxononanoate synthase resulting in 8-amino-7-oxononanoate which in turn reacts with S-adenosylmethionine through a 7,8-diaminonanoate transaminase resulting in an S-adenosyl-4-methylthio-2-oxobutanoate and 7,8-diaminononanoate. The latter compound is then dephosphorylated through a dethiobiotin synthetase resulting in a dethiobiotin. This compound interacts with a sulfurated[sulfur carrier), a hydrogen ion, and an S-adenosylmethionine through a biotin synthase to produce biotin and releasing L-methionine and a 5-deoxyadenosine. Finally, biotin is then metabolized by a bifunctional protein resulting in pyrophosphate and biotinyl-5-AMP which in turn reacts with the same protein (bifunctional protein birA resulting in a biotin carboxyl carrying protein. This product then enters fatty acid biosynthesis.

Reactions among these elements:
1. 3-Ketopimeloyl-[acp] methyl ester + NADPH + Hydrogen Ion => NADP + 3-Hydroxypimeloyl-[acp] methyl ester ; catalyst: 3-oxoacyl-[acyl-carrier-protein] reductase
2. 3-Ketoglutaryl-[acp] methyl ester  + NADPH + Hydrogen Ion => NADP + a 3R-hydroxyglutaryl-[acp] methyl ester; catalyst: 3-oxoacyl-[acyl-carrier-protein] reductase
3. a pimeloyl-[acp] + L-Alanine => Carbon dioxide + a holo-[acyl-carrier protein] + 8-amino-7-oxononanoic acid; catalyst: 8-amino-7-oxononanoate synthase
4. Dethiobiotin + 2 S-Adenosylmethionine + 2 Hydrogen Ion + a sulfurated [sulfur carrier] => Biotin + 2 L-Methionine + 2 5'-Deoxyadenosine; catalyst: biotin synthase

Proteins:
Bifunctional protein BirA; Biotin synthesis protein BioC; 3-oxoacyl-[acyl-carrier-protein] synthase 1; 3-oxoacyl-[acyl-carrier-protein] reductase; (3R)-hydroxymyristoyl-[acyl-carrier-protein] dehydratase; Enoyl-[acyl-carrier-protein] reductase [NADH]; 3-oxoacyl-[acyl-carrier-protein] synthase 2; Carboxylesterase BioH; 8-amino-7-oxononanoate synthase; Adenosylmethionine-8-amino-7-oxononanoate aminotransferase; Dethiobiotin synthetase; Biotin synthase

Genes in the diagram:
birA, bioC, fabB, fabG, fabZ, fabI, fabF, bioH, bioF, bioA, bioD, bioB

Compounds and other labels in the diagram:
3-Hydroxypimeloyl-[acp] methyl ester ; 3-Ketoglutaryl-[acp] methyl ester ; 3-Ketopimeloyl-[acp] methyl ester; 5'-Deoxyadenosine; 7,8-Diaminononanoate; 8-amino-7-oxononanoic acid; a 3R-hydroxyglutaryl-[acp] methyl ester; Adenosine diphosphate; Adenosine monophosphate; Adenosine triphosphate; a holo-[acyl-carrier protein]; a malonyl-[acp]; a malonyl-[acp] methyl ester; an enoylpimeloyl-[acp] methyl ester; a pimeloyl-[acp]; a pimeloyl-[acp] methyl ester; Apo-[carboxylase]; a sulfurated [sulfur carrier]; Biotin; Biotin-Carboxyl Carrying Protein; Biotinyl-5'-AMP; Carbon dioxide; Dethiobiotin; diphosphate; Enoylglutaryl-[acp] methyl ester ; Fatty acid; Glutaryl-[acp] methyl ester ; Hydrogen Ion; L-Alanine; L-Methionine; Methanol; NADP; NADPH; Phosphate; S-Adenosyl-4-methylthio-2-oxobutanoate; S-Adenosylhomocysteine; S-Adenosylmethionine; Water

References:
PMID 3899863, PMID 3536662, PMID 8265357, PMID 3058702, PMID 9278503, PMID 16738553, PMID 3076376, PMID 9205837, PMID 14996818, PMID 1556094, PMID 8905232, PMID 3277952, PMID 7592873, PMID 1364817

Pathway: Biotin Metabolism (SMP0380112)